One subsystem of 2740516.4 (emmamglass/ProbioticsAndWomensHealth), a genome-scale metabolic model of Pseudomonas ceruminis: 3 reactions and 14 genes.
The model file names no subsystems; reactions are grouped by the subsystem or pathway that their identifiers have in BiGG, VMH, KEGG or MetaCyc, so a group may be only a fragment of its pathway.
Identifiers like brk:CWS35_14895 are KEGG genes, often of other species, which seem to stand in for this genome's matching genes.

reaction | equation | compartment | EC | gene rule | PMID
epsilon-Caprolactone lactonohydrolase | 2-Oxepanone + H2O → 6-Hydroxyhexanoate + H+ | cytosol | 3.1.1.-, 3.1.1.17 | brk:CWS35_14895 or lmoi:VV02_16325 or lmoi:VV02_08280 or kphy:AOZ06_24390 or dac:Daci_0257 or pset:THL1_2258 | -
N-cyclohexylformamide hydro-lyase | N-Cyclohexylformamide + H+ ⇌ Cyclohexyl isocyanide + H2O | cytosol | 4.2.1.103 | mlg:CWB41_14540 or phh:AFB00_20095 or lcp:LC55x_3361 or spir:CWM47_34855 or tgr:Tgr7_1680 or mfla:GO485_15950 | -
dicarboxylate acyl-coa dehydrogenase (c6:0) | FADH2 + 5-Carboxy-2-pentenoyl-CoA → Adipyl-CoA + FAD | cytosol | 1.3.99.- | pzu:PHZ_c2524 or shz:shn_32495 | -

Genes: brk:CWS35_14895, lmoi:VV02_16325, lmoi:VV02_08280, kphy:AOZ06_24390, dac:Daci_0257, pset:THL1_2258, mlg:CWB41_14540, phh:AFB00_20095, lcp:LC55x_3361, spir:CWM47_34855, tgr:Tgr7_1680, mfla:GO485_15950, pzu:PHZ_c2524, shz:shn_32495

Subsystem: Caprolactam degradation